One subsystem of AGORA2 Lactobacillus crispatus FB077 07, a genome-scale metabolic model of Lactobacillus crispatus FB077 07, version 2.01: 30 reactions and 47 genes.
Reactions are grouped by the subsystem they have in other AGORA2 strains.

1. 6-phospho-beta-glucosidase, EC 3.2.1.86
   H2O + Salicin 6-phosphate -> 2-(Hydroxymethyl)phenol + D-Glucose 6-phosphate  (cytoplasm)
   Genes: WP_005728498.1 or WP_005729502.1 or HMPREF9249_RS04755 or HMPREF9249_RS04700 or HMPREF9249_RS05530 or WP_005724509.1

2. alpha-D-Glucose 6-phosphate ketol-isomerase, EC 5.3.1.9
   D-Glucose 6-phosphate <-> beta-D-glucose 6-phosphate  (cytoplasm)
   Genes: HMPREF9249_RS05365 or WP_005718758.1

3. beta-D-Glucose 6-phosphate ketol-isomerase, EC 5.3.1.9
   beta-D-glucose 6-phosphate <-> D-Fructose 6-phosphate  (cytoplasm)
   Genes: HMPREF9249_RS05365 or WP_005718758.1

4. Phosphofructokinase, EC 2.7.1.11
   ATP + D-Fructose 6-phosphate -> ADP + D-Fructose 1,6-bisphosphate + H+  (cytoplasm)
   Genes: 883092.3.1435_22.peg

5. Fructose-Bisphosphate Aldolase, EC 4.1.2.13
   D-Fructose 1,6-bisphosphate <-> Dihydroxyacetone phosphate + Glyceraldehyde 3-phosphate  (cytoplasm)
   Genes: 883092.3.517_5.peg

6. Triose-Phosphate Isomerase, EC 5.3.1.1
   Dihydroxyacetone phosphate <-> Glyceraldehyde 3-phosphate  (cytoplasm)
   Genes: 883092.3.1121_45.peg

7. Glyceraldehyde-3-Phosphate Dehydrogenase, EC 1.2.1.12, 1.2.1.59
   Glyceraldehyde 3-phosphate + NAD+ + phosphate <-> 3-Phospho-D-glyceroyl phosphate + H+ + NADH  (cytoplasm)
   Genes: 883092.3.1123_11.peg

8. D-Glyceraldehyde-3-phosphate:NADP+ oxidoreductase(phosphorylating), EC 1.2.1.13, 1.2.1.59
   Glyceraldehyde 3-phosphate + NADP+ + phosphate <-> 3-Phospho-D-glyceroyl phosphate + H+ + NADPH  (cytoplasm)
   Genes: 883092.3.2584_12.peg

9. Phosphoglycerate Kinase, EC 2.7.2.3
   3-Phospho-D-glycerate + ATP <-> 3-Phospho-D-glyceroyl phosphate + ADP  (cytoplasm)
   Genes: 883092.3.1122_30.peg

10. Glucose-6-Phosphate Isomerase, EC 5.3.1.9
   D-Glucose 6-phosphate <-> D-Fructose 6-phosphate  (cytoplasm)
   Genes: 883092.3.1063_27.peg

11. phosphoglucomutase, EC 5.4.2.2
   beta D-Glucose 1-phosphate <-> beta-D-glucose 6-phosphate  (cytoplasm)
   Genes: HMPREF9249_RS03670 or WP_005729043.1 or HMPREF9249_RS03670 or WP_005729043.1

12. Phosphoglucomutase, EC 5.4.2.2, 5.4.2.5, 5.4.2.8
   D-Glucose 1-phosphate <-> D-Glucose 6-phosphate  (cytoplasm)
   Genes: WP_005718648.1 or WP_005729043.1 or HMPREF9249_RS03670

13. Salicin 6 phosphate glucohydrolase, EC 3.2.1.86
   H2O + Salicin 6-phosphate -> 2-(Hydroxymethyl)phenol + beta-D-glucose 6-phosphate  (cytoplasm)
   Genes: WP_005729502.1 or WP_005728498.1 or HMPREF9249_RS04700 or HMPREF9249_RS04755 or HMPREF9249_RS05530 or WP_005724509.1 or WP_005724509.1 or HMPREF9249_RS05530 or HMPREF9249_RS04755 or HMPREF9249_RS04700 or WP_005728498.1 or WP_005729502.1

14. Arbutin 6-phosphate glucohydrolase, EC 3.2.1.86
   Arbutin 6-phosphate + H2O -> D-Glucose 6-phosphate + Hydroquinone  (cytoplasm)
   Genes: HMPREF9249_RS05530 or WP_005724509.1 or HMPREF9249_RS04700 or HMPREF9249_RS04755 or WP_005728498.1 or WP_005729502.1

15. Arbutin 6-phosphate glucohydrolase, EC 3.2.1.86
   Arbutin 6-phosphate + H2O -> beta-D-glucose 6-phosphate + Hydroquinone  (cytoplasm)
   Genes: WP_005728498.1 or WP_005729502.1 or HMPREF9249_RS05530 or WP_005724509.1 or HMPREF9249_RS04755 or HMPREF9249_RS04700 or HMPREF9249_RS05530 or WP_005724509.1 or HMPREF9249_RS04755 or HMPREF9249_RS04700 or WP_005728498.1 or WP_005729502.1

16. alpha-D-Hexose 1-phosphate 1,6-phosphomutase
   alpha-D-Hexose 1-phosphate <-> alpha-D-Hexose 6-phosphate  (cytoplasm)
   Genes: WP_005729043.1 or HMPREF9249_RS03670

17. alcohol dehydrogenase (ethanol), EC 1.1.1.1, 1.1.1.71
   Ethanol + NAD+ <-> Acetaldehyde + H+ + NADH  (cytoplasm)
   Genes: HMPREF9249_RS06860 or HMPREF9249_RS06855 or HMPREF9249_RS04510 or HMPREF9249_RS06860 or HMPREF9249_RS04510 or HMPREF9249_RS06855

18. Aldehyde Dehydrogenase (Acetaldehyde, NAD), EC 1.2.1.3, 1.2.1.5
   Acetaldehyde + H2O + NAD+ -> Acetate + 2 H+ + NADH  (cytoplasm)
   Genes: WP_005728592.1

19. aldehyde dehydrogenase D glyceraldehyde NAD
   D-Glyceraldehyde + H2O + NAD+ -> D-glycerate + 2 H+ + NADH  (cytoplasm)
   Genes: WP_005728592.1

20. 6-phospho-beta-glucosidase, EC 3.2.1.86
   6-Phospho-beta-D-glucosyl-(1,4)-D-glucose + H2O -> D-Glucose 6-phosphate + D-glucose  (cytoplasm)
   Genes: WP_005724509.1 or HMPREF9249_RS05530 or HMPREF9249_RS04755 or HMPREF9249_RS04700 or WP_005728498.1 or WP_005729502.1 or HMPREF9249_RS04700 or HMPREF9249_RS04755 or HMPREF9249_RS05530 or WP_005724509.1 or WP_005729502.1 or WP_005728498.1

21. aldose 1-epimerase (glucose), reversible, EC 5.1.3.3
   beta D-glucose <-> D-glucose  (cytoplasm)
   Genes: HMPREF9249_RS09765 or WP_005720244.1 or WP_005718431.1

22. Hexokinase (D-Glucose:ATP), EC 2.7.1.1, 2.7.1.2
   ATP + D-glucose -> ADP + D-Glucose 6-phosphate + H+  (cytoplasm)
   Genes: WP_005719796.1

23. Enolase, EC 4.2.1.11
   D-Glycerate 2-phosphate <-> H2O + Phosphoenolpyruvate  (cytoplasm)
   Genes: 883092.3.915_3.peg

24. Pyruvate Kinase, EC 2.7.1.40
   ADP + H+ + Phosphoenolpyruvate -> ATP + Pyruvate  (cytoplasm)
   Genes: 883092.3.1436_36.peg

25. L-Lactate Dehydrogenase, EC 1.1.1.27
   L-lactate + NAD+ <-> H+ + NADH + Pyruvate  (cytoplasm)
   Genes: E6A57_RS07515 [WP_005727148.1] or WP_005721100.1 or E6A57_RS04900 [WP_005720302.1] or HMPREF9249_RS07015 or HMPREF9249_RS01020 or HMPREF9249_RS03280 or HMPREF9249_RS01020 or HMPREF9249_RS03280 or E6A57_RS07515 [WP_005727148.1] or WP_005721100.1 or E6A57_RS04900 [WP_005720302.1] or HMPREF9249_RS07015

26. phosphoenolpyruvate synthase, EC 2.7.9.2
   ATP + H2O + Pyruvate -> AMP + 2 H+ + Phosphoenolpyruvate + phosphate  (cytoplasm)
   Genes: WP_005728281.1 or HMPREF9249_RS02830

27. fructose-1-phosphate kinase, EC 2.7.1.56
   ATP + D-Fructose 1-phosphate -> ADP + D-Fructose 1,6-bisphosphate + H+  (cytoplasm)
   Genes: ((pfkB [WP_005721020.1] or HMPREF9249_RS04060) and unknown gene) or HMPREF9249_RS09775 or WP_005728135.1

28. ATPD-glucose 6-phosphotransferase, EC 2.7.1.1
   ATP + beta D-glucose -> ADP + beta-D-glucose 6-phosphate + H+  (cytoplasm)
   Genes: WP_005719796.1

29. Phosphofructokinase, EC 2.7.1.11
   ATP + D-Tagatose 6-phosphate -> ADP + H+ + D-Tagatose 1,6-biphosphate  (cytoplasm)
   Genes: (unknown gene and (HMPREF9249_RS04060 or pfkB [WP_005721020.1])) or pfkA [WP_005720158.1] or HMPREF9249_RS07230 or HMPREF9249_RS10270 or HMPREF9249_RS10275 or HMPREF9249_RS09775 or WP_005728135.1

30. Phosphoglycerate Mutase, EC 5.4.2.1, 5.4.2.11, 5.4.2.12
   D-Glycerate 2-phosphate <-> 3-Phospho-D-glycerate  (cytoplasm)
   Genes: 883092.3.124_33.peg or 883092.3.288_33.peg or 883092.3.737_33.peg

Genes: WP_005728498.1, WP_005729502.1, HMPREF9249_RS04755, HMPREF9249_RS04700, HMPREF9249_RS05530, WP_005724509.1, WP_005729043.1, HMPREF9249_RS03670, HMPREF9249_RS06860, HMPREF9249_RS06855, HMPREF9249_RS04510, WP_005728592.1, 883092.3.915_3.peg, 883092.3.517_5.peg, pfkB, HMPREF9249_RS04060, HMPREF9249_RS09775, WP_005728135.1, HMPREF9249_RS05365, WP_005718758.1, HMPREF9249_RS09765, WP_005720244.1, WP_005718431.1, 883092.3.1123_11.peg, 883092.3.2584_12.peg, WP_005719796.1, E6A57_RS07515, WP_005721100.1, E6A57_RS04900, HMPREF9249_RS07015, HMPREF9249_RS01020, HMPREF9249_RS03280, 883092.3.1435_22.peg, pfkA, HMPREF9249_RS07230, HMPREF9249_RS10270, HMPREF9249_RS10275, 883092.3.1063_27.peg, 883092.3.1122_30.peg, 883092.3.124_33.peg, 883092.3.288_33.peg, 883092.3.737_33.peg, WP_005718648.1, WP_005728281.1, HMPREF9249_RS02830, 883092.3.1436_36.peg, 883092.3.1121_45.peg

Subsystem: Glycolysis/gluconeogenesis